# Enzyme classification > EC_5 isomerases > EC_5.2 cis-trans-isomerase

Organism: Miscanthus sinensis
Source: MapMan bin assignment (PLAZA 5.0)

Genes assigned to this bin (12):
Misin01G447800, Misin08G187400, Misin05G100500, Misin10G162600, Misin01G516600, Misin02G509300, Misin09G000100, Misin06G055200, Misin04G283300, Misin02G295700, Misin03G247300, Misin19G216100

Identifier: 50.5.2
Parent bin: Enzyme classification > EC_5 isomerases
